Organism: Triticum turgidum
Source: MapMan bin assignment (PLAZA 5.0)

Genes assigned to this bin (2):
- TRITD4Av1G248550
- TRITD7Av1G013830

MapMan bin: Protein modification > phosphorylation > CAMK protein kinase superfamily > protein kinase (PEPRK)
Identifier: 18.4.5.6
Parent bin: Protein modification > phosphorylation > CAMK protein kinase superfamily
